A KEGG organism pathway
Organism: Rhodococcus antarcticus (Prokaryotes > Bacteria > Actinomycetota > Rhodococcus)
The steps and any description are KEGG's general ones. This genome's genes are matched to them by orthology.

Reaction sequence 1
Step 1: Phosphoenolpyruvate + CO2 => Oxaloacetate. Orthophosphate + Oxaloacetate <=> H2O + Phosphoenolpyruvate + CO2 (R00345, EC 4.1.1.31). Catalysed by phosphoenolpyruvate carboxylase: ppc (RHODO2019_17420).
Step 2: Oxaloacetate => (S)-Malate. (S)-Malate + NAD+ <=> Oxaloacetate + NADH + H+ (R00342, EC 1.1.1.37). Catalysed by malate dehydrogenase: RHODO2019_02745.

Reaction sequence 2 (genes listed for only part of it)
Step 1: CO2 + D-Ribulose 1,5-bisphosphate => 3-Phospho-D-glycerate. Reaction R00024. No gene is listed for this step.
Step 2: 3-Phospho-D-glycerate => 3-Phospho-D-glyceroyl phosphate. ATP + 3-Phospho-D-glycerate <=> ADP + 3-Phospho-D-glyceroyl phosphate (R01512, EC 2.7.2.3). Catalysed by phosphoglycerate kinase: RHODO2019_07065.
Step 3: 3-Phospho-D-glyceroyl phosphate => D-Glyceraldehyde 3-phosphate. D-Glyceraldehyde 3-phosphate + Orthophosphate + NAD+ <=> 3-Phospho-D-glyceroyl phosphate + NADH + H+ (R01061, EC 1.2.1.12). Catalysed by glyceraldehyde 3-phosphate dehydrogenase (phosphorylating): gap (RHODO2019_07060).
Step 4: D-Glyceraldehyde 3-phosphate <=> Glycerone phosphate (R01015, EC 5.3.1.1). Catalysed by triosephosphate isomerase (TIM): tpiA (RHODO2019_07070).
Step 5: D-Glyceraldehyde 3-phosphate + Glycerone phosphate => D-Fructose 1,6-bisphosphate. D-Fructose 1,6-bisphosphate <=> Glycerone phosphate + D-Glyceraldehyde 3-phosphate (R01068, EC 4.1.2.13). Catalysed by fructose-bisphosphate aldolase, class I: RHODO2019_05995; fructose-bisphosphate aldolase, class II: fbaA (RHODO2019_00505), RHODO2019_18470.
Step 6: D-Fructose 1,6-bisphosphate => D-Fructose 6-phosphate. D-Fructose 1,6-bisphosphate + H2O <=> D-Fructose 6-phosphate + Orthophosphate (R00762, EC 3.1.3.11). Catalysed by fructose-1,6-bisphosphatase II: glpX (RHODO2019_12725).
Step 7: D-Fructose 6-phosphate + D-Glyceraldehyde 3-phosphate <=> D-Erythrose 4-phosphate + D-Xylulose 5-phosphate (R01067, EC 2.2.1.1). Catalysed by transketolase: tkt (RHODO2019_07105).
Step 8: D-Erythrose 4-phosphate + Glycerone phosphate => Sedoheptulose 1,7-bisphosphate. Sedoheptulose 1,7-bisphosphate <=> Glycerone phosphate + D-Erythrose 4-phosphate (R01829, EC 4.1.2.13). Catalysed by fructose-bisphosphate aldolase, class I: RHODO2019_05995; fructose-bisphosphate aldolase, class II: fbaA, RHODO2019_18470.
Step 9: From the product of step 7: D-Erythrose 4-phosphate + D-Fructose 6-phosphate => Sedoheptulose 7-phosphate + D-Glyceraldehyde 3-phosphate. Sedoheptulose 7-phosphate + D-Glyceraldehyde 3-phosphate <=> D-Erythrose 4-phosphate + D-Fructose 6-phosphate (R08575, EC 2.2.1.2). Catalysed by transaldolase: tal (RHODO2019_07100).
Step 10: From the product of step 8: Sedoheptulose 1,7-bisphosphate => Sedoheptulose 7-phosphate. Reaction R01845. No gene is listed for this step.
Step 11: Sedoheptulose 7-phosphate + D-Glyceraldehyde 3-phosphate <=> D-Ribose 5-phosphate + D-Xylulose 5-phosphate (R01641, EC 2.2.1.1). Catalysed by transketolase: tkt.
Step 12: D-Ribose 5-phosphate <=> D-Ribulose 5-phosphate (R01056, EC 5.3.1.6). Catalysed by ribose 5-phosphate isomerase B: RHODO2019_11505.
Step 13: From the product of step 11: D-Xylulose 5-phosphate => D-Ribulose 5-phosphate. D-Ribulose 5-phosphate <=> D-Xylulose 5-phosphate (R01529, EC 5.1.3.1). Catalysed by ribulose-phosphate 3-epimerase: rpe (RHODO2019_07005).
Step 14: D-Ribulose 5-phosphate => D-Ribulose 1,5-bisphosphate. Reaction R01523. No gene is listed for this step.

Compounds on the reference map, across all species
H2O; CO2; Pyruvate; Oxaloacetate; L-Alanine; L-Aspartate; Phosphoenolpyruvate; D-Fructose 6-phosphate; Glycerone phosphate; D-Ribose 5-phosphate; D-Glyceraldehyde 3-phosphate; (S)-Malate; 3-Phospho-D-glycerate; D-Ribulose 5-phosphate; D-Xylulose 5-phosphate; 3-Phospho-D-glyceroyl phosphate; D-Erythrose 4-phosphate; D-Fructose 1,6-bisphosphate; Sedoheptulose 1,7-bisphosphate; D-Ribulose 1,5-bisphosphate; Sedoheptulose 7-phosphate

Name of this pathway: Carbon fixation in photosynthetic organisms - Rhodococcus antarcticus
KEGG pathway rant00710
Class: Metabolism > Energy metabolism

Modules complete in this genome
  CAM (Crassulacean acid metabolism), dark (M00168)

Related pathways
  Glycolysis / Gluconeogenesis; Phenylalanine, tyrosine and tryptophan biosynthesis; Glyoxylate and dicarboxylate metabolism; Other carbon fixation pathways
